Gut microbiome atlas model msp_0622: Ubiquinone and other terpenoid-quinone biosynthesis
Organism: unclassified Christensenellaceae-Catabacteriaceae (metagenomic species pangenome msp_0622)
13 reactions.
The model file names no subsystems; reactions are grouped by the subsystem or pathway that their identifiers have in BiGG, VMH, KEGG or MetaCyc, so a group may be only a fragment of its pathway.

- 2-Oxoglutarate + L-Tyrosine <-> L-Glutamate + p-hydroxyphenylpyruvate in the cytosol. L-Tyrosine:2-oxoglutarate aminotransferase (EC 2.6.1.1, 2.6.1.1, 2.6.1.9, 2.6.1.5, 2.6.1.57, 2.6.1.9), no gene assigned.
- O2 + p-hydroxyphenylpyruvate -> CO2 + Homogentisate in the cytosol. 4-Hydroxyphenylpyruvate:oxygen oxidoreductase (EC 1.13.11.27), no gene assigned.
- S-Adenosyl-L-methionine + 2-Octaprenyl-6-hydroxyphenol -> S-Adenosyl-homocysteine + H+ + 2-Octaprenyl-6-methoxyphenol in the cytosol. 2-octaprenyl-6-hydroxyphenol methylase (EC 2.1.1.64), no gene assigned.
- S-Adenosyl-L-methionine + 2-Octaprenyl-3-methyl-5-hydroxy-6-methoxy-1,4-benzoquinone <-> S-Adenosyl-homocysteine + Ubiquinone-8 in the cytosol. 3-demethylubiquinone-9 3-o-methyltransferase (EC 2.1.1.64), no gene assigned.
- S-Adenosyl-L-methionine + 3-Polyprenylcatechol <-> S-Adenosyl-homocysteine + 2-Polyprenyl-6-methoxyphenol in the cytosol. S-adenosyl-L-methionine:3-polyprenylcatechol 1-O-methyltransferase (EC 2.1.1.-), no gene assigned.
- S-Adenosyl-L-methionine + 2-Octaprenyl-6-methoxy-1,4-benzoquinone -> S-Adenosyl-homocysteine + H+ + 2-Octaprenyl-3-methyl-6-methoxy-1,4-benzoquinone in the cytosol. rxn03397 (EC 2.1.1.-), no gene assigned.
- S-Adenosyl-L-methionine + Demethylphylloquinone -> S-Adenosyl-homocysteine + H+ + Vitamin K1 in the cytosol. rxn04674 (EC 2.1.1.-), no gene assigned.
- S-Adenosyl-L-methionine + gamma-Tocopherol -> S-Adenosyl-homocysteine + H+ + Vitamin E in the cytosol. S-adenosyl-L-methionine:gamma-tocopherol 5-O-methyltransferase (EC 2.1.1.95), no gene assigned.
- H2O + 1,4-Dihydroxy-2-naphthoyl-CoA -> CoA + H+ + 1-4-Dihydroxy-2-naphthoate in the cytosol. rxn05023 (EC 3.1.2.-), no gene assigned.
- S-Adenosyl-L-methionine + H+ + 2dmmq7 -> S-Adenosyl-homocysteine + mql7 in the cytosol. s-adenosylmethione:2-demethylmenaquinol methyltransferase (EC 2.1.1.-), no gene assigned.
- S-Adenosyl-L-methionine + 2-Methyl-6-phytylquinol -> S-Adenosyl-homocysteine + H+ + 2,3-Dimethyl-5-phytylquinol in the cytosol. rxn07332 (EC 2.1.1.-, 2.1.1.295), no gene assigned.
- S-Adenosyl-L-methionine + delta-Tocopherol -> S-Adenosyl-homocysteine + H+ + beta-Tocopherol in the cytosol. rxn07335 (EC 2.1.1.95), no gene assigned.
- 2-Oxoglutarate + H+ + Isochorismate -> CO2 + 2-Succinyl-5-enolpyruvyl-6-hydroxy-3-cyclohexene-1-carboxylate in the cytosol. 2-succinyl-5-enolpyruvyl-6-hydroxy-3-cyclohexene-1-carboxylate (EC 2.2.1.9), no gene assigned.